Pathway: Protein export - Theileria parva
KEGG pathway tpv03060
Organism: Theileria parva (Eukaryotes > Protists > Alveolates > Apicomplexans)
The steps and any description are KEGG's general ones. This genome's genes are matched to them by orthology.
Class: Genetic Information Processing > Folding, sorting and degradation

The protein export is the active transport of proteins from the cytoplasm to the exterior of the cell, or to the periplasmic compartment in Gram-negative bacteria. The sec dependent pathway is the general protein export system that transports newly synthesized proteins into or across the cell membrane. The translocation channel is formed from a conserved trimeric membrane protein complex, called the Sec61/SecY complex. The twin-arginine translocation (Tat) pathway is another protein transport system that transports folded proteins in bacteria, archaea, and chloroplasts. Many Tat systems comprise three functionally different membrane proteins, TatA, TatB, and TatC, but TatA and TatE seem to have overlapping functions, with TatA having by far the more important role.

## Genes
- TP03_0408: hypothetical protein [K03217]
- TP01_0852: signal recognition particle 54 kDa protein [K03106; EC 3.6.5.4]
- TP03_0852: protein transport protein Sec61 [K10956]
- TP01_0893: hypothetical protein [K09481]
- TP03_0370: protein translocation complex, sec61 subunit gamma [K07342]
- TP02_0393: translocation protein sec62 [K12275]
- TP02_0490: hypothetical protein [K09540]
- TP04_0683: heat shock protein 70 [K09490; EC 5.6.1.10]
- TP01_0827: signal recognition particle [K03109]
- TP03_0473: signal recognition particle [K03104]
- TP01_0186: hypothetical protein [K03108]
- TP04_0860: hypothetical protein [K03107]
- TP01_0163: signal recognition particle [K03105]
- TP02_0423: signal recognition particle receptor subunit alpha [K13431]
- TP02_0879: hypothetical protein [K12272]
- TP03_0142: arsenical pump-driving ATPase [K01551; EC 7.3.2.7, 7.3.-.-]
- TP03_0559: hypothetical protein [K23387]
- TP04_0108: signal peptidase [K12948; EC 3.4.-.-]
- TP03_0804: signal peptidase [K13280; EC 3.4.21.89]
- TP01_0970: mitochondrial membrane protease subunit 2 [K09647; EC 3.4.21.-]
